Citric acid cycle in Citrobacter sp 30 2
Subsystem of AGORA2 Citrobacter sp 30 2, a genome-scale metabolic model of Citrobacter sp 30 2, version 2.01. It holds 25 reactions and 35 genes.

1. succinate dehyrdogenase, EC 1.3.99.1
   Flavin adenine dinucleotide reduced + Ubiquinone-8 ⇌ Flavin adenine dinucleotide oxidized + Ubiquinol-8  (cytosol)
   Genes: (469595.3.peg.1361 and 469595.3.peg.1362 and 469595.3.peg.1363 and 469595.3.peg.1364) or (469595.3.peg.3097 and 469595.3.peg.3098)
   MetaNetX MNXR84240

2. 3-Carboxy-1-hydroxypropyl-ThPP:lipoamide, EC 1.2.4.2
   3-Carboxy-1-hydroxypropyl-ThPP + lipoamide ⇌ S-Succinyldihydrolipoamide + Thiamine diphosphate  (cytosol)
   Genes: 469595.3.1365_11.peg or 469595.3.1366_12.peg
   MetaNetX MNXR79613

3. 2-oxoglutarate dehydrogenase, EC 1.2.4.2
   2-Oxoglutarate + proton + Thiamine diphosphate → 3-Carboxy-1-hydroxypropyl-ThPP + Carbon dioxide  (cytosol)
   Genes: 469595.3.1365_11.peg or 469595.3.1366_12.peg
   MetaNetX MNXR70375

4. aconitase (half-reaction A, Citrate hydro-lyase), EC 4.2.1.3
   Citrate ⇌ cis-Aconitate + Water  (cytosol)
   Genes: 469595.3.peg.2383 or 469595.3.peg.3433
   MetaNetX MNXR443

5. aconitase (half-reaction B, Isocitrate hydro-lyase), EC 4.2.1.3
   cis-Aconitate + Water ⇌ Isocitrate  (cytosol)
   Genes: 469595.3.peg.2383 or 469595.3.peg.3433
   MetaNetX MNXR30609

6. Isocitrate Dehydrogenase (NADP), EC 1.1.1.42
   Isocitrate + Nicotinamide adenine dinucleotide phosphate → 2-Oxoglutarate + Carbon dioxide + Nicotinamide adenine dinucleotide phosphate - reduced  (cytosol)
   Genes: 469595.3.1795_7.peg or 469595.3.1839_7.peg

7. Isocitrate lyase, EC 4.1.3.1
   Isocitrate → glyoxylate + Succinate  (cytosol)
   Genes: 469595.3.4361_41.peg
   MetaNetX MNXR31733

8. succinate dehydrogenase
   Flavin adenine dinucleotide oxidized + Succinate → Flavin adenine dinucleotide reduced + Fumarate  (cytosol)

9. fumarate reductase, EC 1.3.99.1
   Fumarate + Menaquinol 8 → Menaquinone 8 + Succinate  (cytosol)
   Genes: 469595.3.3095_26.peg or 469595.3.3096_24.peg or 469595.3.3097_23.peg or 469595.3.3098_22.peg
   MetaNetX MNXR26704

10. Malate dehydrogenase (menaquinone 8 as acceptor), EC 1.1.5.4
   L-malate + Menaquinone 8 → Menaquinol 8 + Oxaloacetate  (cytosol)
   Genes: 469595.3.654_40.peg
   MetaNetX MNXR26688

11. citrate synthase, EC 2.3.3.1, 2.3.3.16, 2.3.3.3
   Acetyl-CoA + Water + Oxaloacetate → Citrate + Coenzyme A + proton  (cytosol)

12. Citrate Lyase, EC 4.1.3.6
   Citrate → Acetate + Oxaloacetate  (cytosol)
   Genes: 469595.3.peg.1277 and 469595.3.peg.1278 and 469595.3.peg.1279
   Rhea 10763; KEGG R00362; MetaNetX MNXR96731

13. Malate Dehydrogenase, EC 1.1.1.299, 1.1.1.37
   L-malate + Nicotinamide adenine dinucleotide ⇌ proton + Nicotinamide adenine dinucleotide - reduced + Oxaloacetate  (cytosol)
   Genes: 469595.3.1455_38.peg or 469595.3.3033_38.peg
   Rhea 21435; KEGG R00342; MetaNetX MNXR101439

14. Oxaloacetate synthase, reversible, EC 2.3.3.1, 2.3.3.3, 4.1.3.7
   Citrate + Coenzyme A + proton ⇌ Acetyl-CoA + Water + Oxaloacetate  (cytosol)
   Genes: 469595.3.1360.peg
   MetaNetX MNXR1298

15. phosphoenolpyruvate carboxykinase, EC 4.1.1.49
   ATP + Oxaloacetate → ADP + Carbon dioxide + Phosphoenolpyruvate  (cytosol)
   Genes: 469595.3.3628_20.peg

16. succinate dehydrogenase (irreversible) (menaquinone8)
   Menaquinone 8 + Succinate → Fumarate + Menaquinol 8  (cytosol)
   Genes: 469595.3.1361_29.peg or 469595.3.1362_33.peg

17. fumarate reductase, EC 1.3.99.1
   2-Demethylmenaquinol 8 + Fumarate → 2-Demethylmenaquinone 8 + Succinate  (cytosol)
   Genes: 469595.3.3095_26.peg or 469595.3.3096_24.peg or 469595.3.3097_23.peg or 469595.3.3098_22.peg
   MetaNetX MNXR69006

18. succinate dehydrogenase (irreversible), EC 1.3.5.2
   Ubiquinone-8 + Succinate → Fumarate + Ubiquinol-8  (cytosol)
   Genes: 469595.3.1361_29.peg or 469595.3.1362_33.peg
   MetaNetX MNXR69008

19. fumarate reductase, EC 1.3.99.1
   Fumarate + Ubiquinol-8 → Ubiquinone-8 + Succinate  (cytosol)

20. succinyl-CoA synthetase (ADP-forming), EC 6.2.1.5
   ATP + Coenzyme A + Succinate ⇌ ADP + hydrogenphosphate + Succinyl-CoA  (cytosol)
   Genes: 469595.3.1367_21.peg or 469595.3.1368_20.peg
   MetaNetX MNXR4958

21. succinyl-CoA:enzyme N6-(dihydrolipoyl)lysine S-succinyltransferase, irreversible
   dihydrolipoamide + Succinyl-CoA → S-Succinyldihydrolipoamide + Coenzyme A  (cytosol)
   Genes: 469595.3.1365_11.peg or 469595.3.1366_12.peg

22. Fumarase, EC 4.2.1.2
   Fumarate + Water ⇌ L-malate  (cytosol)
   Genes: 469595.3.1381_37.peg or 469595.3.2091_34.peg or 469595.3.2092_36.peg or 469595.3.4483_35.peg
   Rhea 12463; KEGG R01082; MetaNetX MNXR99705

23. (S)-Malate:FAD oxidoreductase, irreversible
   Flavin adenine dinucleotide oxidized + L-malate → Flavin adenine dinucleotide reduced + Oxaloacetate  (cytosol)
   Genes: 469595.3.peg.654

24. Malate dehydrogenase (ubiquinone 8 as acceptor), EC 1.1.5.4
   L-malate + Ubiquinone-8 → Oxaloacetate + Ubiquinol-8  (cytosol)
   Genes: 469595.3.654_40.peg
   MetaNetX MNXR69427

25. malic enzyme (NAD), EC 1.1.1.38
   L-malate + Nicotinamide adenine dinucleotide → Carbon dioxide + Nicotinamide adenine dinucleotide - reduced + Pyruvate  (cytosol)
   Genes: 469595.3.peg.2208
   MetaNetX MNXR3470